L-serine biosynthesis in Rhynchosporium secalis

Class: Amino-acid biosynthesis. Proteins placed by automatic annotation (unreviewed entries).

Sub-pathway: L-serine from 3-phospho-D-glycerate
Step 1 of 3: phosphoglycerate dehydrogenase (EC 1.1.1.95). Genes: RSE6_03231 (A0A1E1M2B0)
  (2R)-3-phosphoglycerate + NAD(+) = 3-phosphooxypyruvate + NADH + H(+) [RHEA:12641]
Step 2 of 3: phosphoserine transaminase (EC 2.6.1.52). Genes: RSE6_00127 (A0A1E1LUF8)
  O-phospho-L-serine + 2-oxoglutarate = 3-phosphooxypyruvate + L-glutamate [RHEA:14329]
  4-(phosphooxy)-L-threonine + 2-oxoglutarate = (R)-3-hydroxy-2-oxo-4-phosphooxybutanoate + L-glutamate [RHEA:16573]

Not placed at a step:
Other members. Genes: RSE6_00562 (A0A1E1LVK3)
